Phospholipid biosynthesis in Snodgrassella alvi wkB2

Genome GCF_000600005.1 (Betaproteobacteria); 7 of 8 orthologous groups present.

- PlsC, 1-acyl-sn-glycerol-3-phosphate acyltransferase (COG0204; EC 2.3.1.51): SALWKB2_RS01510 (WP_025329926.1, 214 aa), SALWKB2_RS02180 (WP_051506541.1, 241 aa), SALWKB2_RS05015 (WP_025330588.1, 253 aa), SALWKB2_RS05065 (WP_025330598.1, 269 aa)
- CdsA, CDP-diglyceride synthetase (COG0575; EC 2.7.7.41): SALWKB2_RS00215 (WP_025329699.1, 269 aa)
- Cls, Phosphatidylserine/phosphatidylglycerophosphate/cardiolipin synthase (COG1502; EC 2.7.8.8): SALWKB2_RS05555 (WP_025330689.1, 545 aa), SALWKB2_RS07355 (WP_025331025.1, 497 aa)
- Psd, Phosphatidylserine decarboxylase (COG0688; EC 4.1.1.65): SALWKB2_RS08515 (WP_025331253.1, 253 aa)
- PgsA, Phosphatidylglycerophosphate synthase (COG0558; EC 2.7.8.5): SALWKB2_RS01520 (WP_025329928.1, 199 aa), SALWKB2_RS07275 (WP_025331015.1, 190 aa)
- PgpA, Phosphatidylglycerophosphatase A (COG1267; EC 3.1.3.27): SALWKB2_RS01395 (WP_232616995.1, 180 aa)
- PgpB, Membrane-associated phospholipid phosphatase (COG0671; EC 3.1.3.27): SALWKB2_RS01500 (WP_025329924.1, 440 aa)
Not found in this genome: PlsB (COG2937)
